Target: Trim11
Organism: Mus musculus (translated from human by orthology)
Identifier: Q99PQ2
Protein name: E3 ubiquitin-protein ligase TRIM11

Regulation collected from pathway and interaction resources:
Binding partners, no direction known: Pax6 [HPRD, SPIKE; PMID 16098226, 17145710]; Trim11 [HINT, HPRD, Lit-BM-17; PMID 11331580, 22829933]; Ube2d2 [HINT, Lit-BM-17; PMID 21143188, 36192394]; Ube2n [HINT, Lit-BM-17; PMID 21143188, 25260751, 27173435]